Organism: Sorghum bicolor
Source: MapMan bin assignment (PLAZA 5.0)

Genes assigned to this bin (1):
- LOC8069357 (U5 small nuclear ribonucleoprotein 40 kDa protein)

MapMan bin: RNA processing > pre-mRNA splicing > U2-type-intron-specific major spliceosome > U5 small nuclear ribonucleoprotein particle (snRNP) > protein factor (snRNP40/U5-40kDa)
Identifier: 16.2.1.4.3
Parent bin: RNA processing > pre-mRNA splicing > U2-type-intron-specific major spliceosome > U5 small nuclear ribonucleoprotein particle (snRNP)
